A KEGG organism pathway
Organism: Tardiphaga alba (Prokaryotes > Bacteria > Alphaproteobacteria > Tardiphaga)
The steps and any description are KEGG's general ones. This genome's genes are matched to them by orthology.

## Genes
  nth (RPMA_01150): endonuclease III [K10773; EC 3.2.2.-, 4.2.99.18]
  mutY (RPMA_05715): A/G-specific adenine glycosylase [K03575; EC 3.2.2.31]
  RPMA_14800: DNA-3-methyladenine glycosylase [K03652; EC 3.2.2.21]
  mutM (RPMA_01635): bifunctional DNA-formamidopyrimidine glycosylase/DNA-(apurinic or apyrimidinic site) lyase [K10563; EC 3.2.2.23, 4.2.99.18]
  RPMA_25095: DNA-3-methyladenine glycosylase 2 family protein [K01247; EC 3.2.2.21]
  RPMA_24595: DNA-3-methyladenine glycosylase I [K01246; EC 3.2.2.20]
  RPMA_05795: uracil-DNA glycosylase [K21929; EC 3.2.2.27]
  RPMA_10440: DUF4130 domain-containing protein [K21929; EC 3.2.2.27]
  RPMA_16910: uracil-DNA glycosylase [K21929; EC 3.2.2.27]
  RPMA_00875: exodeoxyribonuclease III [K01142; EC 3.1.11.2]
  xth (RPMA_11915): exodeoxyribonuclease III [K01142; EC 3.1.11.2]
  xth (RPMA_15840): exodeoxyribonuclease III [K01142; EC 3.1.11.2]
  polA (RPMA_04610): DNA polymerase I [K02335; EC 2.7.7.7]
  recJ (RPMA_14340): single-stranded-DNA-specific exonuclease RecJ [K07462; EC 3.1.-.-]
  ligA (RPMA_09210): NAD-dependent DNA ligase LigA [K01972; EC 6.5.1.2]

The pathway described above: Base excision repair - Tardiphaga alba
KEGG pathway talz03410
Class: Genetic Information Processing > Replication and repair

Base excision repair (BER) is the predominant DNA damage repair pathway for the processing of small base lesions, derived from oxidation and alkylation damages. BER is normally defined as DNA repair initiated by lesion-specific DNA glycosylases and completed by either of the two sub-pathways: short-patch BER where only one nucleotide is replaced and long-patch BER where 2-13 nucleotides are replaced. Each sub-pathway of BER relies on the formation of protein complexes that assemble at the site of the DNA lesion and facilitate repair in a coordinated fashion. This process of complex formation appears to provide an increase in specificity and efficiency to the BER pathway, thereby facilitating the maintenance of genome integrity by preventing the accumulation of highly toxic repair intermediates.
